Pgriseofulvum (Penicillium-GEMs): lipoate biosynthesis and incorporation (yeast)
Organism: Penicillium griseofulvum
5 reactions and 2 genes.
The model file names no subsystems; reactions are grouped by the subsystem or pathway that their identifiers have in BiGG, VMH, KEGG or MetaCyc, so a group may be only a fragment of its pathway.

- 2 S-adenosyl-L-methionine + 2 a reduced [2Fe-2S] ferredoxin + a [glycine-cleavage complex H protein] N6-octanoyl-L-lysine + 2 a sulfurated → 2 5'-deoxyadenosine + 2 L-methionine + a [glycine-cleavage complex H protein] N6-lipoyl-L-lysine + 2 an oxidized [2Fe-2S] ferredoxin + 2 an unsulfurated in the CCO-CYTOSOL. no name ENZRXN-22144, encoded by KXG46072.1.
- octanoyl-CoA + [pyruvate dehydrogenase E2 lipoyl-carrier protein]-L-lysine → a [pyruvate dehydrogenase E2 protein] N6-octanoyl-L-lysine + CoA + H+ in the CCO-CYTOSOL. no name ENZRXN-22148, encoded by KXG45311.1.
- 2 S-adenosyl-L-methionine + 2 a reduced [2Fe-2S] ferredoxin + 2 a sulfurated + a [pyruvate dehydrogenase E2 protein] N6-octanoyl-L-lysine → a [pyruvate dehydrogenase E2 protein] N6-lipoyl-L-lysine + 2 L-methionine + 2 5'-deoxyadenosine + 2 an unsulfurated + 2 an oxidized [2Fe-2S] ferredoxin in the CCO-CYTOSOL. no name ENZRXN-22145, encoded by KXG46072.1.
- octanoyl-CoA + [2-oxoglutarate dehydrogenase E2 lipoyl-carrier protein]-L-lysine → CoA + H+ + a [2-oxoglutarate-dehydrogenase E2 protein] N6-octanoyl-L-lysine in the CCO-CYTOSOL. no name ENZRXN-22149, encoded by KXG45311.1.
- 2 S-adenosyl-L-methionine + 2 a reduced [2Fe-2S] ferredoxin + 2 a sulfurated + a [2-oxoglutarate-dehydrogenase E2 protein] N6-octanoyl-L-lysine → 2 an unsulfurated + 2 an oxidized [2Fe-2S] ferredoxin + a [2-oxoglutarate dehydrogenase E2 protein] N6-lipoyl-L-lysine + 2 L-methionine + 2 5'-deoxyadenosine in the CCO-CYTOSOL. no name ENZRXN-22146, encoded by KXG46072.1.